EMBL GEMs Deinococcus misasensis DSM 22328: Transport
Organism: Deinococcus misasensis DSM 22328
85 reactions and 69 genes.
The model file names no subsystems; reactions are grouped by the subsystem or pathway that their identifiers have in BiGG, VMH, KEGG or MetaCyc, so a group may be only a fragment of its pathway.

reaction | equation | compartment | EC | gene rule | PMID
2 Phosphoglycolate transport inout via proton symport | H+ [extracellular space] + 2-Phosphoglycolate [extracellular space] <=> 2-Phosphoglycolate [cytosol] + H+ [cytosol] | several | - | - | -
3  AMP transport inout via proton symport | 3'-AMP [extracellular space] + H+ [extracellular space] <=> H+ [cytosol] + 3'-AMP [cytosol] | several | - | - | -
3  CMP transport in via proton symport | 3'-cmp [extracellular space] + H+ [extracellular space] <=> H+ [cytosol] + 3'-cmp [cytosol] | several | - | - | -
Guanosine 3  phsophate transport inout via proton symport | 3'-GMP [extracellular space] + H+ [extracellular space] <=> H+ [cytosol] + 3'-GMP [cytosol] | several | - | - | -
3  UMP transport in via proton symport | 3'-UMP [extracellular space] + H+ [extracellular space] <=> H+ [cytosol] + 3'-UMP [cytosol] | several | - | - | -
Acetoin transport via ABC system | ATP [cytosol] + H2O [cytosol] + R Acetoin [extracellular space] => ADP [cytosol] + H+ [cytosol] + Phosphate [cytosol] + R Acetoin [cytosol] | several | - | - | -
L-alanine transport via ABC system | ATP [cytosol] + H2O [cytosol] + L-Alanine [extracellular space] => ADP [cytosol] + L-Alanine [cytosol] + H+ [cytosol] + Phosphate [cytosol] | several | - | WP_034339434.1 and WP_034341515.1 and WP_034341517.1 and WP_051963901.1 and WP_051964347.1 | -
L-arabinose transport via ABC system | ATP [cytosol] + H2O [cytosol] + L-Arabinose [extracellular space] => ADP [cytosol] + L-Arabinose [cytosol] + H+ [cytosol] + Phosphate [cytosol] | several | 3.6.3.17 | WP_034337325.1 and WP_034344248.1 and WP_051963332.1 | -
L asparagine reversible transport via proton symport | L-Asparagine [extracellular space] + H+ [extracellular space] <=> L-Asparagine [cytosol] + H+ [cytosol] | several | - | - | -
Butanesulfonate transport via ABC system | ATP [cytosol] + H2O [cytosol] + Butanesulfonate [extracellular space] => ADP [cytosol] + H+ [cytosol] + Phosphate [cytosol] + Butanesulfonate [cytosol] | several | - | - | -
Calcium transport inout via proton antiporter | Calcium [cytosol] + H+ [extracellular space] <=> H+ [cytosol] + Calcium [extracellular space] | several | - | WP_034334738.1 | -
Cadmium transport out via ABC system | ATP [cytosol] + Cadmium [cytosol] + H2O [cytosol] => ADP [cytosol] + H+ [cytosol] + Phosphate [cytosol] + Cadmium [extracellular space] | several | 3.6.3.46 | WP_084571260.1 | -
Choline transport via ABC system | ATP [cytosol] + H2O [cytosol] + Choline [extracellular space] => ADP [cytosol] + Choline [cytosol] + H+ [cytosol] + Phosphate [cytosol] | several | - | WP_034336918.1 and WP_034336922.1 and WP_034336925.1 and WP_034336928.1 | -
Chloride transport via proton antiport (2:1) (periplasm) | H+ [cytosol] + 2 Chloride [extracellular space] <=> 2 Chloride [cytosol] + H+ [extracellular space] | several | - | - | -
Cobalt (Co+2) transport via diffusion (extracellular to cytoplasm) | Co2+ [cytosol] <=> Co2+ [extracellular space] | several | - | WP_034334890.1 | -
Chromate transport out via proton antiport | H+ [extracellular space] + Chromate [cytosol] => H+ [cytosol] + Chromate [extracellular space] | several | - | WP_034335385.1 | -
Cys Gly transport in via symport | Cys-Gly [extracellular space] + H+ [extracellular space] => Cys-Gly [cytosol] + H+ [cytosol] | several | - | - | -
Diacetyl transport out via proton antiport | H+ [extracellular space] + Diacetyl [cytosol] => H+ [cytosol] + Diacetyl [extracellular space] | several | - | - | -
Dextrin transport in via proton symport | H+ [extracellular space] + Dextrin [extracellular space] => H+ [cytosol] + Dextrin [cytosol] | several | - | - | -
Ethanesulfonate transport via ABC system | ATP [cytosol] + H2O [cytosol] + Ethanesulfonate [extracellular space] => ADP [cytosol] + H+ [cytosol] + Phosphate [cytosol] + Ethanesulfonate [cytosol] | several | - | - | -
Fructose 6 phosphate transport via phosphate antiport | 2 Phosphate [cytosol] + D-Fructose 6-phosphate [extracellular space] => D-Fructose 6-phosphate [cytosol] + 2 Phosphate [extracellular space] | several | - | - | -
Iron (II) transport via ABC system | ATP [cytosol] + H2O [cytosol] + Fe2+ [extracellular space] => ADP [cytosol] + Fe2+ [cytosol] + H+ [cytosol] + Phosphate [cytosol] | several | - | WP_034334835.1 or (WP_034334835.1 and WP_034334837.1) | -
Ferric iron uptake, plasma membrane | Fe3+ [extracellular space] => Fe3+ [cytosol] | several | - | - | -
D-fructose transport via PEP:Pyr PTS | Phosphoenolpyruvate [cytosol] + D-Fructose [extracellular space] => D-Fructose 1-phosphate [cytosol] + Pyruvate [cytosol] | several | - | WP_034336453.1 and WP_034336456.1 | -
D-fructose transport in via proton symport (periplasm) | D-Fructose [periplasm] + H+ [periplasm] => D-Fructose [cytosol] + H+ [cytosol] | several | - | WP_084571609.1 | -
D-galactose transport via ABC system | ATP [cytosol] + H2O [cytosol] + D-Galactose [extracellular space] => ADP [cytosol] + D-Galactose [cytosol] + H+ [cytosol] + Phosphate [cytosol] | several | 3.6.3.17 | WP_034341201.1 and WP_034341203.1 and WP_084571570.1 | -
Galactomannan transport via ABC system | ATP [cytosol] + H2O [cytosol] + Galactomannan(n=4 repeat units mannose, alpha-1,4 man) [extracellular space] => ADP [cytosol] + H+ [cytosol] + Phosphate [cytosol] + Galactomannan(n=4 repeat units mannose, alpha-1,4 man) [cytosol] | several | - | - | -
Galactomannan transport via ABC system | ATP [cytosol] + H2O [cytosol] + Galactomannan(n=6 repeat units mannose, alpha-1,4 man) [extracellular space] => ADP [cytosol] + H+ [cytosol] + Phosphate [cytosol] + Galactomannan(n=6 repeat units mannose, alpha-1,4 man) [cytosol] | several | - | - | -
D-glucosamine transport via PEP:Pyr PTS | Phosphoenolpyruvate [cytosol] + D-Glucosamine [extracellular space] => D-Glucosamine 6-phosphate [cytosol] + Pyruvate [cytosol] | several | - | WP_034336748.1 and WP_034336757.1 and WP_084571234.1 | -
D-glucose transport via ABC system | ATP [cytosol] + H2O [cytosol] + D-Glucose [extracellular space] => ADP [cytosol] + D-Glucose [cytosol] + H+ [cytosol] + Phosphate [cytosol] | several | 3.6.3.17 | (WP_034339698.1 and WP_034339962.1 and WP_051963287.1) or (WP_034341201.1 and WP_034341203.1 and WP_084571570.1) | -
Glucomannan transport via ABC system | ATP [cytosol] + H2O [cytosol] + Glucomannan (n=4 repeat units, glc beta-1,4 man) [extracellular space] => ADP [cytosol] + H+ [cytosol] + Phosphate [cytosol] + Glucomannan (n=4 repeat units, glc beta-1,4 man) [cytosol] | several | - | - | -
Glucomannan transport via ABC system | ATP [cytosol] + H2O [cytosol] + Glucomannan (n=6 repeat units, glc beta-1,4 man) [extracellular space] => ADP [cytosol] + H+ [cytosol] + Phosphate [cytosol] + Glucomannan (n=6 repeat units, glc beta-1,4 man) [cytosol] | several | - | - | -
D gluconate transport via proton symport | H+ [extracellular space] + D Gluconate [extracellular space] => H+ [cytosol] + D Gluconate [cytosol] | several | - | - | -
D-glucose transport via PEP:Pyr PTS | Phosphoenolpyruvate [cytosol] + D-Glucose [extracellular space] => D-Glucose 6-phosphate [cytosol] + Pyruvate [cytosol] | several | - | WP_034336748.1 and WP_034336757.1 and WP_084571234.1 | -
D-glucuronate transport via proton symport, reversible | D-Glucuronate [extracellular space] + H+ [extracellular space] <=> D-Glucuronate [cytosol] + H+ [cytosol] | several | - | - | -
Glucan transport via ATP transporter | ATP [cytosol] + H2O [cytosol] + Beta-1,3/1,4-glucan (Barley, n=6, Glc beta1->3,4 Glc) [extracellular space] => ADP [cytosol] + H+ [cytosol] + Phosphate [cytosol] + Beta-1,3/1,4-glucan (Barley, n=6, Glc beta1->3,4 Glc) [cytosol] | several | - | - | -
Glucan transport via ATP transporter | ATP [cytosol] + H2O [cytosol] + Beta-1,3/1,4-glucan (Barley, n=4, Glc beta1->3,4 Glc) [extracellular space] => ADP [cytosol] + H+ [cytosol] + Phosphate [cytosol] + Beta-1,3/1,4-glucan (Barley, n=4, Glc beta1->3,4 Glc) [cytosol] | several | - | - | -
Glycine betaine transport via ABC system | ATP [cytosol] + H2O [cytosol] + Glycine betaine [extracellular space] => ADP [cytosol] + Glycine betaine [cytosol] + H+ [cytosol] + Phosphate [cytosol] | several | - | WP_034336918.1 and WP_034336922.1 and WP_034336925.1 and WP_034336928.1 | -
Glycine betaine transport via proton symport, reversible | Glycine betaine [extracellular space] + H+ [extracellular space] <=> Glycine betaine [cytosol] + H+ [cytosol] | several | - | - | -
Sn-Glycerol 3-phosphate transport via ABC system | ATP [cytosol] + H2O [cytosol] + Glycerol 3-phosphate [extracellular space] => ADP [cytosol] + Glycerol 3-phosphate [cytosol] + H+ [cytosol] + Phosphate [cytosol] | several | 3.6.3.20 | WP_034335402.1 and WP_034335839.1 and WP_034336389.1 | -
Hexadecanoate transport via proton symport | H+ [periplasm] + Hexadecanoate (n-C16:0) [periplasm] => H+ [cytosol] + Hexadecanoate (n-C16:0) [cytosol] | several | - | WP_034346086.1 | -
Mercury transport | Hg2+ [extracellular space] <=> Hg2+ [cytosol] | several | - | - | -
L-isoleucine transport via ABC system | ATP [cytosol] + H2O [cytosol] + L-Isoleucine [extracellular space] => ADP [cytosol] + H+ [cytosol] + L-Isoleucine [cytosol] + Phosphate [cytosol] | several | - | WP_034339434.1 and WP_034341515.1 and WP_034341517.1 and WP_051963901.1 and WP_051964347.1 | -
Isethionate transport via ABC system | ATP [cytosol] + H2O [cytosol] + Isethionate [extracellular space] => ADP [cytosol] + H+ [cytosol] + Phosphate [cytosol] + Isethionate [cytosol] | several | - | - | -
Lactose transport via PEP:Pyr PTS | Phosphoenolpyruvate [cytosol] + Lactose [extracellular space] => Pyruvate [cytosol] + Lactose-6-phosphate [cytosol] | several | - | - | -
Lactose transport via ABC system (import) | ATP [cytosol] + H2O [cytosol] + Lactose [extracellular space] => ADP [cytosol] + H+ [cytosol] + Lactose [cytosol] + Phosphate [cytosol] | several | - | (WP_034336349.1 and WP_034336387.1 and WP_034340973.1) or (WP_034337775.1 and WP_034337792.1 and WP_084571273.1) | -
L-leucine transport via ABC system | ATP [cytosol] + H2O [cytosol] + L-Leucine [extracellular space] => ADP [cytosol] + H+ [cytosol] + L-Leucine [cytosol] + Phosphate [cytosol] | several | - | WP_034339434.1 and WP_034341515.1 and WP_034341517.1 and WP_051963901.1 and WP_051964347.1 | -
Laminoribiose transport via ABC-transporter | ATP [cytosol] + H2O [cytosol] + Laminaribiose [extracellular space] => ADP [cytosol] + H+ [cytosol] + Phosphate [cytosol] + Laminaribiose [cytosol] | several | - | WP_034341201.1 and WP_034341203.1 and WP_084571570.1 | -
L lysine transport out via proton antiport reversible | L-Lysine [cytosol] + H+ [extracellular space] => H+ [cytosol] + L-Lysine [extracellular space] | several | - | WP_034343314.1 | -
Maltose transport via ABC system | ATP [cytosol] + H2O [cytosol] + Maltose [extracellular space] => ADP [cytosol] + H+ [cytosol] + Maltose [cytosol] + Phosphate [cytosol] | several | 3.6.3.19 | (WP_034336995.1 and WP_051963307.1 and WP_051963309.1) or (WP_034339698.1 and WP_034339962.1 and WP_051963287.1) or (WP_034341201.1 and WP_034341203.1 and WP_084571570.1) | -
MALTHPabc | ATP [cytosol] + H2O [cytosol] + Maltoheptaose [extracellular space] => ADP [cytosol] + H+ [cytosol] + Maltoheptaose [cytosol] + Phosphate [cytosol] | several | - | WP_034339698.1 and WP_034339962.1 and WP_051963287.1 | -
Maltotriose transport via ABC system | ATP [cytosol] + H2O [cytosol] + Maltotriose [extracellular space] => ADP [cytosol] + H+ [cytosol] + Maltotriose [cytosol] + Phosphate [cytosol] | several | 3.6.3 | WP_034341201.1 and WP_034341203.1 and WP_084571570.1 | -
Mannotetraose transport via ABC transporter | ATP [cytosol] + H2O [cytosol] + Mannotetraose [extracellular space] => ADP [cytosol] + H+ [cytosol] + Phosphate [cytosol] + Mannotetraose [cytosol] | several | - | - | -
Melibiose transport via ABC system (import) | ATP [cytosol] + H2O [cytosol] + Melibiose [extracellular space] => ADP [cytosol] + H+ [cytosol] + Melibiose [cytosol] + Phosphate [cytosol] | several | - | WP_034341201.1 and WP_034341203.1 and WP_084571570.1 | -
Magnesium transport via ABC system | ATP [cytosol] + H2O [cytosol] + Magnesium [extracellular space] => ADP [cytosol] + H+ [cytosol] + Magnesium [cytosol] + Phosphate [cytosol] | several | 3.6.3.2 | WP_034345288.1 | -
Magnesium transport in/out via permease (no H+) | Magnesium [extracellular space] => Magnesium [cytosol] | several | - | WP_034334890.1 or WP_034336198.1 or WP_034340933.1 | -
Manganese transport in via proton symport | H+ [extracellular space] + Mn2+ [extracellular space] => H+ [cytosol] + Mn2+ [cytosol] | several | - | WP_034339432.1 | -
Nitrate transport in via proton symport | H+ [extracellular space] + Nitrate [extracellular space] => H+ [cytosol] + Nitrate [cytosol] | several | - | WP_034335355.1 | -
O-antigen unit (O5) translocase | H+ [periplasm] + Undecaprenyl diphosphate galactose-rhamnose-mannose-abequose-acetyl [cytosol] => H+ [cytosol] + Undecaprenyl diphosphate galactose-rhamnose-mannose-abequose-acetyl [periplasm] | several | - | - | -
O-antigen unit (O5) translocase | Undecaprenyl diphosphate galactose-rhamnose-mannose-abequose-acetyl [periplasm] => Undecaprenyl diphosphate galactose-rhamnose-mannose-abequose-acetyl [extracellular space] | several | - | - | -
Pdima translocase | Phthiocerol dimycocerosate A (Mtb) [cytosol] => Phthiocerol dimycocerosate A (Mtb) [extracellular space] | several | - | - | -
Phosphate transport via ABC system | ATP [cytosol] + H2O [cytosol] + Phosphate [extracellular space] => ADP [cytosol] + H+ [cytosol] + 2 Phosphate [cytosol] | several | 3.6.3.27 | WP_034339096.1 | -
Phosphate transport in/out via three Na+ symporter | 3 Sodium [extracellular space] + Phosphate [extracellular space] => 3 Sodium [cytosol] + Phosphate [cytosol] | several | - | WP_034336092.1 | -
D-ribose transport via ABC system | ATP [cytosol] + H2O [cytosol] + D-Ribose [extracellular space] => ADP [cytosol] + H+ [cytosol] + Phosphate [cytosol] + D-Ribose [cytosol] | several | 3.6.3.17 | (WP_034339698.1 and WP_034339962.1 and WP_051963287.1) or (WP_034344230.1 and WP_034344232.1 and WP_034344237.1) | -
Nicotinamide riboside transport into periplasm | N Ribosylnicotinamide C11H15N2O5 [extracellular space] => N Ribosylnicotinamide C11H15N2O5 [periplasm] | several | - | - | -
Nicotinamide riboside transport | N Ribosylnicotinamide C11H15N2O5 [periplasm] => N Ribosylnicotinamide C11H15N2O5 [cytosol] | several | - | WP_051963805.1 | -
Spermidine transport in via proton symport | H+ [periplasm] + Spermidine [periplasm] => H+ [cytosol] + Spermidine [cytosol] | several | - | - | -
Sulfur diffusion | Sulfur [extracellular space] <=> Sulfur [cytosol] | several | - | none (spontaneous) | -
Sucrose ABC transporter (periplasm) | ATP [cytosol] + H2O [cytosol] + Sucrose [periplasm] => ADP [cytosol] + H+ [cytosol] + Phosphate [cytosol] + Sucrose [cytosol] | several | - | WP_034339962.1 and WP_034341984.1 and WP_051964570.1 and WP_084571469.1 | -
Sulfoacetate transport via ABC system | ATP [cytosol] + H2O [cytosol] + Sulfoacetate [extracellular space] => ADP [cytosol] + H+ [cytosol] + Phosphate [cytosol] + Sulfoacetate [cytosol] | several | - | - | -
Tricarballylate transport into periplasm | Tricarballylate [extracellular space] => Tricarballylate [periplasm] | several | - | - | -
Tricarballylate transport in via proton symport | H+ [periplasm] + Tricarballylate [periplasm] => H+ [cytosol] + Tricarballylate [cytosol] | several | - | - | -
Thiamine transport via ABC system | ATP [cytosol] + H2O [cytosol] + Thiamin [extracellular space] => ADP [cytosol] + H+ [cytosol] + Phosphate [cytosol] + Thiamin [cytosol] | several | - | WP_034341794.1 and WP_034341876.1 and WP_034341877.1 | -
Trehalose  transport via ABC system | ATP [cytosol] + H2O [cytosol] + Trehalose [extracellular space] => ADP [cytosol] + H+ [cytosol] + Phosphate [cytosol] + Trehalose [cytosol] | several | - | WP_034339698.1 and WP_034339962.1 and WP_051963287.1 | -
Trithionate transport | Trithionate [extracellular space] => Trithionate [periplasm] | several | - | - | -
L-valine transport via ABC system | ATP [cytosol] + H2O [cytosol] + L-Valine [extracellular space] => ADP [cytosol] + H+ [cytosol] + Phosphate [cytosol] + L-Valine [cytosol] | several | - | WP_034339434.1 and WP_034341515.1 and WP_034341517.1 and WP_051963901.1 and WP_051964347.1 | -
Xylotriose ABC transport | ATP [cytosol] + H2O [cytosol] + Xylotriose [extracellular space] => ADP [cytosol] + H+ [cytosol] + Phosphate [cytosol] + Xylotriose [cytosol] | several | - | - | -
D-xylose transport via ABC system | ATP [cytosol] + H2O [cytosol] + D-Xylose [extracellular space] => ADP [cytosol] + H+ [cytosol] + Phosphate [cytosol] + D-Xylose [cytosol] | several | - | (WP_034339698.1 and WP_034339962.1 and WP_051963287.1) or (WP_034344232.1 and WP_034345629.1 and WP_034345631.1) | -
Xylobiose ABC transport | ATP [cytosol] + H2O [cytosol] + Xylobiose [extracellular space] => ADP [cytosol] + H+ [cytosol] + Phosphate [cytosol] + Xylobiose [cytosol] | several | - | - | -
Zinc transport via ABC system | ATP [cytosol] + H2O [cytosol] + Zinc [extracellular space] => ADP [cytosol] + H+ [cytosol] + Phosphate [cytosol] + Zinc [cytosol] | several | 3.6.3.5 | - | -
Copper transport via ABC system | ATP [cytosol] + H2O [cytosol] + Cu2+ [extracellular space] => ADP [cytosol] + Cu2+ [cytosol] + H+ [cytosol] + Phosphate [cytosol] | several | 3.6.3.4 | - | -
Copper export via ATPase | ATP [cytosol] + Cu2+ [cytosol] + H2O [cytosol] => ADP [cytosol] + H+ [cytosol] + Phosphate [cytosol] + Cu2+ [extracellular space] | several | 3.6.3.4 | WP_034341723.1 | -
Potassium ABC transporter | ATP [cytosol] + H2O [cytosol] + Potassium [extracellular space] => ADP [cytosol] + H+ [cytosol] + Potassium [cytosol] + Phosphate [cytosol] | several | 3.6.3.12 | WP_034342958.1 and WP_034342960.1 and WP_034342962.1 | -
NAKtr | Potassium [cytosol] + Sodium [extracellular space] => Sodium [cytosol] + Potassium [extracellular space] | several | - | WP_034342489.1 | -
Potassium transport via uniport (facilitated diffusion) | Potassium [extracellular space] => Potassium [cytosol] | several | - | WP_034345087.1 | -

Genes: WP_034339434.1, WP_034341515.1, WP_034341517.1, WP_051963901.1, WP_051964347.1, WP_034337325.1, WP_034344248.1, WP_051963332.1, WP_034334738.1, WP_084571260.1, WP_034336918.1, WP_034336922.1, WP_034336925.1, WP_034336928.1, WP_034334890.1, WP_034335385.1, WP_034341723.1, WP_034334835.1, WP_034334837.1, WP_034336453.1, WP_034336456.1, WP_084571609.1, WP_034341201.1, WP_034341203.1, WP_084571570.1, WP_034336748.1, WP_034336757.1, WP_084571234.1, WP_034339698.1, WP_034339962.1, WP_051963287.1, WP_034335402.1, WP_034335839.1, WP_034336389.1, WP_034346086.1, WP_034342958.1, WP_034342960.1, WP_034342962.1, WP_034345087.1, WP_034336349.1, WP_034336387.1, WP_034340973.1, WP_034337775.1, WP_034337792.1, WP_084571273.1, WP_034343314.1, WP_034336995.1, WP_051963307.1, WP_051963309.1, WP_034345288.1, WP_034336198.1, WP_034340933.1, WP_034339432.1, WP_034342489.1, WP_034335355.1, WP_034339096.1, WP_034336092.1, WP_034344230.1, WP_034344232.1, WP_034344237.1, WP_051963805.1, WP_034341984.1, WP_051964570.1, WP_084571469.1, WP_034341794.1, WP_034341876.1, WP_034341877.1, WP_034345629.1, WP_034345631.1